RNA processing > pre-mRNA splicing > U2-type-intron-specific major spliceosome > U2 small nuclear ribonucleoprotein particle (snRNP) > U2AF pre-RNA splicing auxiliary factor heterodimer
Oropetium thomaeum, MapMan bin assignment (PLAZA 5.0)

Identifier: 16.2.1.2.11
Parent bin: RNA processing > pre-mRNA splicing > U2-type-intron-specific major spliceosome > U2 small nuclear ribonucleoprotein particle (snRNP)
Child terms with annotated genes: RNA processing > pre-mRNA splicing > U2-type-intron-specific major spliceosome > U2 small nuclear ribonucleoprotein particle (snRNP) > U2AF pre-RNA splicing auxiliary factor heterodimer > small subunit U2AF1/U2AF35 (3)

RNA processing > pre-mRNA splicing > U2-type-intron-specific major spliceosome > U2 small nuclear ribonucleoprotein particle (snRNP) > U2AF pre-RNA splicing auxiliary factor heterodimer > small subunit U2AF1/U2AF35 (3):
Ot_Chr3_g11661, Ot_Chr5_g03884, Ot_Chr2_g05494
